MapMan bin: Coenzyme metabolism > prenylquinone biosynthesis > plastoquinone biosynthesis
Species: Oryza sativa Kitaake
Database: MapMan bin assignment (PLAZA 5.0)
Identifier: 7.8.4
Parent bin: Coenzyme metabolism > prenylquinone biosynthesis
Child terms with annotated genes: Coenzyme metabolism > prenylquinone biosynthesis > plastoquinone biosynthesis > homogentisate solanesyltransferase (HST) (1); Coenzyme metabolism > prenylquinone biosynthesis > plastoquinone biosynthesis > MSBQ-methyltransferase (APG1) (2)

Coenzyme metabolism > prenylquinone biosynthesis > plastoquinone biosynthesis > homogentisate solanesyltransferase (HST) (1):
OsKitaake07g202500

Coenzyme metabolism > prenylquinone biosynthesis > plastoquinone biosynthesis > MSBQ-methyltransferase (APG1) (2):
- OsKitaake07g052000
- OsKitaake12g211800
